Arginine biosynthesis in Mycobacterium leprae TN

Genome GCF_000195855.1 (Actinomycetota); 12 of 12 orthologous groups present.

- ArgA, N-acetylglutamate synthase (COG1246; EC 2.3.1.1): ML_RS04890 (WP_172591906.1, 174 aa)
  L-glutamate + acetyl-CoA = N-acetyl-L-glutamate + CoA + H(+)
- ArgJ, Glutamate N-acetyltransferase (ornithine transacetylase) (COG1364; EC 2.3.1.1;EC 2.3.1.35): ML_RS07100 (WP_010908321.1, 407 aa)
  L-glutamate + acetyl-CoA = N-acetyl-L-glutamate + CoA + H(+); N(2)-acetyl-L-ornithine + L-glutamate = N-acetyl-L-glutamate + L-ornithine
- ArgB, N-acetylglutamate kinase (COG0548; EC 2.7.2.8): ML_RS07105 (WP_041323854.1, 297 aa)
  N-acetyl-L-glutamate + ATP = N-acetyl-L-glutamyl 5-phosphate + ADP
- ArgC, N-acetyl-gamma-glutamylphosphate reductase (COG0002; EC 1.2.1.38): ML_RS07095 (WP_010908320.1, 347 aa)
  N-acetyl-L-glutamate 5-semialdehyde + phosphate + NADP(+) = N-acetyl-L-glutamyl 5-phosphate + NADPH + H(+)
- ArgD, Acetylornithine aminotransferase (COG0160; EC 2.6.1.11): ML_RS02390 (WP_010907749.1, 446 aa)
  N(2)-acetyl-L-ornithine + 2-oxoglutarate = N-acetyl-L-glutamate 5-semialdehyde + L-glutamate
- ArgD, Acetylornithine aminotransferase (COG4992; EC 2.6.1.11;EC 2.6.1.17): ML_RS07110 (WP_010908323.1, 404 aa)
  N(2)-acetyl-L-ornithine + 2-oxoglutarate = N-acetyl-L-glutamate 5-semialdehyde + L-glutamate; N-succinyl-(2S,6S)-2,6-diaminopimelate + 2-oxoglutarate = (S)-2-succinylamino-6-oxoheptanedioate + L-glutamate
- ArgE, Acetylornithine deacetylase (COG0624; EC 3.5.1.16): ML_RS05230 (WP_010908103.1, 354 aa), ML_RS06005 (WP_010908191.1, 442 aa), ML_RS06485 (WP_041323826.1, 448 aa)
  N(2)-acetyl-L-ornithine + H2O = L-ornithine + acetate
- CarA, Carbamoylphosphate synthase small subunit (COG0505; EC 6.3.5.5): ML_RS02660 (WP_010907778.1, 375 aa)
  hydrogencarbonate + L-glutamine + 2 ATP + H2O = carbamoyl phosphate + L-glutamate + 2 ADP + phosphate + 2 H(+)
- CarB, Carbamoylphosphate synthase large subunit (COG0458; EC 6.3.5.5): ML_RS02665 (WP_010907779.1, 1121 aa)
  hydrogencarbonate + L-glutamine + 2 ATP + H2O = carbamoyl phosphate + L-glutamate + 2 ADP + phosphate + 2 H(+)
- ArgF, Ornithine carbamoyltransferase (COG0078; EC 2.1.3.3): ML_RS07115 (WP_041322775.1, 306 aa)
  carbamoyl phosphate + L-ornithine = L-citrulline + phosphate + H(+)
- ArgG, Argininosuccinate synthase (COG0137; EC 6.3.4.5): ML_RS07125 (WP_041322778.1, 398 aa)
  L-citrulline + L-aspartate + ATP = 2-(N(omega)-L-arginino)succinate + AMP + diphosphate + H(+)
- ArgH, Argininosuccinate lyase (COG0165; EC 4.3.2.1): ML_RS07130 (WP_010908327.1, 470 aa)
  2-(N(omega)-L-arginino)succinate = fumarate + L-arginine
